Organism: Saccharothrix espanaensis DSM 44229, genome GCF_000328705.1 (Actinomycetota); 8 of 12 orthologous groups of one pathway present.

- AtpA, FoF1-type ATP synthase, alpha subunit (COG0056; EC 7.1.2.2): BN6_RS35525 (WP_015104694.1, 548 aa)
  ATP + H2O + 4 H(+)(in) = ADP + phosphate + 5 H(+)(out)
- AtpD, FoF1-type ATP synthase, beta subunit (COG0055; EC 7.1.2.2): BN6_RS35515 (WP_015104692.1, 478 aa)
  ATP + H2O + 4 H(+)(in) = ADP + phosphate + 5 H(+)(out)
- AtpG, FoF1-type ATP synthase, gamma subunit (COG0224; EC 7.1.2.2): BN6_RS35520 (WP_015104693.1, 303 aa)
  ATP + H2O + 4 H(+)(in) = ADP + phosphate + 5 H(+)(out)
- AtpH, FoF1-type ATP synthase, delta subunit (COG0712; EC 7.1.2.2): BN6_RS35530 (WP_015104695.1, 275 aa)
  ATP + H2O + 4 H(+)(in) = ADP + phosphate + 5 H(+)(out)
- AtpC, FoF1-type ATP synthase, epsilon subunit (COG0355; EC 7.1.2.2): BN6_RS35505 (WP_041319151.1, 121 aa)
  ATP + H2O + 4 H(+)(in) = ADP + phosphate + 5 H(+)(out)
- AtpB, FoF1-type ATP synthase, membrane subunit a (COG0356; EC 7.1.2.2): BN6_RS19985 (WP_015101527.1, 255 aa), BN6_RS35545 (WP_015104698.1, 259 aa)
  ATP + H2O + 4 H(+)(in) = ADP + phosphate + 5 H(+)(out)
- AtpF, FoF1-type ATP synthase, membrane subunit b or b' (COG0711; EC 7.1.2.2): BN6_RS35535 (WP_015104696.1, 182 aa)
  ATP + H2O + 4 H(+)(in) = ADP + phosphate + 5 H(+)(out)
- AtpE, FoF1-type ATP synthase, membrane subunit c/Archaeal/vacuolar-type H+-ATPase, subunit K (COG0636; EC 7.1.2.2): BN6_RS35540 (WP_015104697.1, 84 aa)
  ATP + H2O + 4 H(+)(in) = ADP + phosphate + 5 H(+)(out)
Not found in this genome: AtpI (COG3312), AtpZ (COG5336), Atp1 (COG5756), AtpR (COG5757)

Pathway or system: FoF1-type ATP synthase.
